L-serine biosynthesis in Bartonella rattimassiliensis 15908

Class: Amino-acid biosynthesis. Proteins placed by automatic annotation (unreviewed entries).

Sub-pathway: L-serine from 3-phospho-D-glycerate
Step 2 of 3: phosphoserine transaminase (EC 2.6.1.52). Genes: MCY_00918 (J0QS79)
  O-phospho-L-serine + 2-oxoglutarate = 3-phosphooxypyruvate + L-glutamate [RHEA:14329]
